One subsystem of EMBL GEMs Leptospira licerasiae serovar Varillal str VAR 010, a genome-scale metabolic model of Leptospira licerasiae serovar Varillal str VAR 010: 10 reactions and 11 genes.
The model file names no subsystems; reactions are grouped by the subsystem or pathway that their identifiers have in BiGG, VMH, KEGG or MetaCyc, so a group may be only a fragment of its pathway.

1. D-serine dehydrogenase
   NADP+ + D-Serine <=> 2-Aminomalonate semialdehyde + H+ + NADPH  (cytosol)
   Genes: WP_008593208.1

2. L-serine dehydrogenase, EC 1.1.1.276
   NADP+ + L-Serine <=> 2-Aminomalonate semialdehyde + H+ + NADPH  (cytosol)
   Genes: WP_008589275.1 or WP_008593208.1

3. Glycerate kinase, EC 2.7.1.31
   ATP + (R)-Glycerate => D-Glycerate 2-phosphate + ADP + H+  (cytosol)
   Genes: WP_008590766.1

4. Phosphoglycerate dehydrogenase, EC 1.1.1.95
   3-Phospho-D-glycerate + NAD+ => 3-Phosphohydroxypyruvate + H+ + NADH  (cytosol)
   Genes: WP_010515672.1

5. Phosphoserine transaminase, EC 2.6.1.52
   3-Phosphohydroxypyruvate + L-Glutamate => 2-Oxoglutarate + O-Phospho-L-serine  (cytosol)
   Genes: WP_024863903.1

6. Phosphoserine phosphatase (L-serine), EC 3.1.3.3
   H2O + O-Phospho-L-serine => Phosphate + L-Serine  (cytosol)
   Genes: WP_008591487.1

7. Glycine hydroxymethyltransferase, reversible, EC 2.1.2.1
   L-Serine + 5,6,7,8-Tetrahydrofolate <=> Glycine + H2O + 5,10-Methylenetetrahydrofolate  (cytosol)
   Genes: WP_008595570.1

8. Glycine C-acetyltransferase, EC 2.3.1.37
   Acetyl-CoA + Glycine <=> L-2-Amino-3-oxobutanoate + CoA  (cytosol)
   Genes: WP_008591722.1

9. L-serine deaminase, EC 4.3.1.19
   L-Serine => Ammonium + Pyruvate  (cytosol)
   Genes: WP_008592853.1

10. L-threonine dehydrogenase, EC 1.1.1.103
   NAD+ + L-Threonine => L-2-Amino-3-oxobutanoate + H+ + NADH  (cytosol)
   Genes: WP_008593519.1 or WP_008593521.1

Subsystem: Glycine and Serine Metabolism